Pentose phosphate pathway in Actinopolymorpha rutila

Class: Carbohydrate degradation. Proteins placed by automatic annotation (unreviewed entries).

Sub-pathway: D-glyceraldehyde 3-phosphate and beta-D-fructose 6-phosphate from D-ribose 5-phosphate and D-xylulose 5-phosphate (non-oxidative stage)
Step 2 of 3: transaldolase (EC 2.2.1.2). Genes: tal (F4554_002230, A0A852ZCT2)
  D-sedoheptulose 7-phosphate + D-glyceraldehyde 3-phosphate = D-erythrose 4-phosphate + beta-D-fructose 6-phosphate [RHEA:17053]

Sub-pathway: D-ribulose 5-phosphate from D-glucose 6-phosphate (oxidative stage)
Step 1 of 3: glucose-6-phosphate dehydrogenase (NADP(+)) (EC 1.1.1.49); glucose-6-phosphate dehydrogenase [NAD(P)(+)] (EC 1.1.1.363). Genes: zwf (F4554_002228, A0A852ZK66)
  D-glucose 6-phosphate + NADP(+) = 6-phospho-D-glucono-1,5-lactone + NADPH + H(+) [RHEA:15841]
Step 2 of 3: 6-phosphogluconolactonase (EC 3.1.1.31). Genes: pgl (F4554_002226, A0A852ZCP9)
  6-phospho-D-glucono-1,5-lactone + H2O = 6-phospho-D-gluconate + H(+) [RHEA:12556]
Step 3 of 3: phosphogluconate dehydrogenase (NADP(+)-dependent, decarboxylating) (EC 1.1.1.44). Genes: F4554_000217 (A0A852ZD03)
  6-phospho-D-gluconate + NADP(+) = D-ribulose 5-phosphate + CO2 + NADPH [RHEA:10116]
